D-Amino acid metabolism - Corticium candelabrum
KEGG pathway cclm00470
Organism: Corticium candelabrum (Eukaryotes > Animals > other Metazoa > Poriferans)
Genes are placed on KEGG's reference pathway by orthology. The organism may not use every step.
Only part of this genome's gene assignments is listed here.
Class: Metabolism > Metabolism of other amino acids

Reactions:
cis-4-Hydroxy-D-proline => 1-Pyrroline-4-hydroxy-2-carboxylate. cis-4-Hydroxy-D-proline + Oxygen <=> 1-Pyrroline-4-hydroxy-2-carboxylate + Hydrogen peroxide (R04221, EC 1.4.3.3). Catalysed by D-amino-acid oxidase: 134189420.
D-Ornithine => 5-Amino-2-oxopentanoic acid. D-Ornithine + H2O + Oxygen <=> 5-Amino-2-oxopentanoic acid + Ammonia + Hydrogen peroxide (R02457, EC 1.4.3.3). Catalysed by D-amino-acid oxidase: 134189420.
D-Arginine => 5-Guanidino-2-oxopentanoate. D-Arginine + H2O + Oxygen <=> 5-Guanidino-2-oxopentanoate + Ammonia + Hydrogen peroxide (R02923, EC 1.4.3.3). Catalysed by D-amino-acid oxidase: 134189420.
D-Glutamine => D-Glutamate. D-Glutamine + H2O <=> D-Glutamate + Ammonia (R01579, EC 3.5.1.2). Catalysed by glutaminase: 134195407.
D-Cysteine => Pyruvate. D-Cysteine + H2O <=> Hydrogen sulfide + Ammonia + Pyruvate (R01874, EC 4.4.1.15). Catalysed by D-cysteine desulfhydrase: 134185926.
D-Proline => 1-Pyrroline-2-carboxylate. D-Proline + Oxygen <=> 1-Pyrroline-2-carboxylate + Hydrogen peroxide (R02894, EC 1.4.3.3). Catalysed by D-amino-acid oxidase: 134189420.
